UMP biosynthesis via de novo pathway in Clavibacter michiganensis subsp. michiganensis NCPPB 382

Class: Pyrimidine metabolism. Proteins placed by automatic annotation (unreviewed entries).

Sub-pathway: (S)-dihydroorotate from bicarbonate
Step 1 of 3: carbamoyl-phosphate synthase (glutamine-hydrolyzing) (EC 6.3.5.5); glutaminase (EC 3.5.1.2). Genes: carA (CMM_1783, A5CRX6)
  hydrogencarbonate + L-glutamine + 2 ATP + H2O = carbamoyl phosphate + L-glutamate + 2 ADP + phosphate + 2 H(+) [RHEA:18633]
  L-glutamine + H2O = L-glutamate + NH4(+) [RHEA:15889]
Step 3 of 3: dihydroorotase (EC 3.5.2.3). Genes: pyrC (CMM_1785, A5CRX8)
  (S)-dihydroorotate + H2O = N-carbamoyl-L-aspartate + H(+) [RHEA:24296]

Sub-pathway: UMP from orotate
Step 1 of 2: orotate phosphoribosyltransferase (EC 2.4.2.10). Genes: pyrE (CMM_0481, A5CN68)
  orotidine 5'-phosphate + diphosphate = orotate + 5-phospho-alpha-D-ribose 1-diphosphate [RHEA:10380]
Step 2 of 2: orotidine-5'-phosphate decarboxylase (EC 4.1.1.23). Genes: pyrF (CMM_1781, A5CRX4)
  orotidine 5'-phosphate + H(+) = UMP + CO2 [RHEA:11596]
